# Protein translocation > peroxisome > importomer translocation system > receptor export system > PEX1-PEX6 membrane anchor component PEX26

Organism: Glycine max
Source: MapMan bin assignment (PLAZA 5.0)

Genes assigned to this bin (2):
- LOC100791170 (protein APEM9)
- LOC100810680 (protein APEM9)

Identifier: 23.4.1.5.2
Parent bin: Protein translocation > peroxisome > importomer translocation system > receptor export system
